Isopentenyl diphosphate biosynthesis via DXP pathway in Streptomyces subrutilus

Class: Isoprenoid biosynthesis. Proteins placed by automatic annotation (unreviewed entries).

Sub-pathway: isopentenyl diphosphate from 1-deoxy-D-xylulose 5-phosphate
Step 1 of 6: 1-deoxy-D-xylulose-5-phosphate reductoisomerase (EC 1.1.1.267). Genes: dxr (BGK67_23960, A0A1E5PWM2), dxr (CP968_09475, A0A5P2UJ88)
  2-C-methyl-D-erythritol 4-phosphate + NADP(+) = 1-deoxy-D-xylulose 5-phosphate + NADPH + H(+) [RHEA:13717]
Step 2 of 6: 2-C-methyl-D-erythritol 4-phosphate cytidylyltransferase (EC 2.7.7.60). Genes: ispD (BGK67_18455, A0A1E5PTY0), ispD (CP968_08275, A0A5P2UL49), ispD (CP968_18495, A0A5P2ULP9)
  2-C-methyl-D-erythritol 4-phosphate + CTP + H(+) = 4-CDP-2-C-methyl-D-erythritol + diphosphate [RHEA:13429]
Step 3 of 6: 4-(cytidine 5'-diphospho)-2-C-methyl-D-erythritol kinase (EC 2.7.1.148). Genes: ispE (BGK67_14135, A0A1E5PRZ4), ispE (CP968_19865, A0A5P2UZV9)
  4-CDP-2-C-methyl-D-erythritol + ATP = 4-CDP-2-C-methyl-D-erythritol 2-phosphate + ADP + H(+) [RHEA:18437]
Step 4 of 6: 2-C-methyl-D-erythritol 2,4-cyclodiphosphate synthase (EC 4.6.1.12). Genes: ispF (BGK67_18460, A0A1E5Q1R8), ispF (CP968_18500, A0A5P2URB4)
  4-CDP-2-C-methyl-D-erythritol 2-phosphate = 2-C-methyl-D-erythritol 2,4-cyclic diphosphate + CMP [RHEA:23864]
Step 5 of 6: (E)-4-hydroxy-3-methylbut-2-enyl-diphosphate synthase (flavodoxin) (EC 1.17.7.3). Genes: ispG (BGK67_23970, A0A1E5PWQ9), ispG (CP968_09465, A0A5P2UP82)
  (2E)-4-hydroxy-3-methylbut-2-enyl diphosphate + oxidized [flavodoxin] + H2O + 2 H(+) = 2-C-methyl-D-erythritol 2,4-cyclic diphosphate + reduced [flavodoxin] [RHEA:43604]
Step 6 of 6: 4-hydroxy-3-methylbut-2-enyl diphosphate reductase (EC 1.17.7.4). Genes: ispH (BGK67_21380, A0A1E5PVP4), ispH (CP968_12400, A0A5P2UXG9)
  isopentenyl diphosphate + 2 oxidized [2Fe-2S]-[ferredoxin] + H2O = (2E)-4-hydroxy-3-methylbut-2-enyl diphosphate + 2 reduced [2Fe-2S]-[ferredoxin] + 2 H(+) [RHEA:24488]
  dimethylallyl diphosphate + 2 oxidized [2Fe-2S]-[ferredoxin] + H2O = (2E)-4-hydroxy-3-methylbut-2-enyl diphosphate + 2 reduced [2Fe-2S]-[ferredoxin] + 2 H(+) [RHEA:24825]
